Purine nucleoside salvage in Anopheles aquasalis

Class: Purine metabolism. Proteins placed by automatic annotation (unreviewed entries).

Member: purine-nucleoside phosphorylase (EC 2.4.2.1). Genes: T1E9Q0
  guanosine + phosphate = alpha-D-ribose 1-phosphate + guanine [RHEA:13233]
  inosine + phosphate = alpha-D-ribose 1-phosphate + hypoxanthine [RHEA:27646]
  2'-deoxyinosine + phosphate = 2-deoxy-alpha-D-ribose 1-phosphate + hypoxanthine [RHEA:27750]
  2'-deoxyguanosine + phosphate = 2-deoxy-alpha-D-ribose 1-phosphate + guanine [RHEA:27738]
